L-proline degradation into L-glutamate in Morganella morganii subsp. morganii KT

Class: Amino-acid degradation. Proteins placed by automatic annotation (unreviewed entries).

Sub-pathway: L-glutamate from L-proline
Step 2 of 2: L-glutamate gamma-semialdehyde dehydrogenase (EC 1.2.1.88); proline dehydrogenase (EC 1.5.5.2). Genes: MU9_1818 (M1S8Q8)
  L-glutamate 5-semialdehyde + NAD(+) + H2O = L-glutamate + NADH + 2 H(+) [RHEA:30235]
  L-proline + a quinone = (S)-1-pyrroline-5-carboxylate + a quinol + H(+) [RHEA:23784]
